Organism: Hordeum vulgare
Source: MapMan bin assignment (PLAZA 5.0)

Genes assigned to this bin (1):
- Horvu_MOREX_2H01G523500

MapMan bin: Cytoskeleton organisation > microtubular network > microtubule Tubulin heterodimer formation > gamma-Tubulin Ring Complex (gamma-TuRC) > component GCP2
Identifier: 20.1.2.1.2
Parent bin: Cytoskeleton organisation > microtubular network > microtubule Tubulin heterodimer formation > gamma-Tubulin Ring Complex (gamma-TuRC)
